# Autophagy - animal - Anarhichas minor (spotted wolffish)
KEGG pathway amir04140
Organism: Anarhichas minor (spotted wolffish) (Eukaryotes > Animals > Fishes > other Teleostei)
The steps and any description are KEGG's general ones. This genome's genes are matched to them by orthology.
Only part of this genome's gene assignments is listed here.
Class: Cellular Processes > Transport and catabolism

Autophagy (or macroautophagy) is a cellular catabolic pathway involving in protein degradation, organelle turnover, and non-selective breakdown of cytoplasmic components, which is evolutionarily conserved among eukaryotes and exquisitely regulated. This progress initiates with production of the autophagosome, a double-membrane intracellular structure of reticular origin that engulfs cytoplasmic contents and ultimately fuses with lysosomes for cargo degradation. Autophagy is regulated in response to extra- or intracellular stress and signals such as starvation, growth factor deprivation and ER stress. Constitutive level of autophagy plays an important role in cellular homeostasis and maintains quality control of essential cellular components.

## Interactions and regulation (reference wiring, genes placed by orthology)
  Key: -> activation, -| inhibition, => induced expression, =| repressed expression, --- binding, -+- dissociation, ..> indirect effect, -/- lost interaction, ... state change.
  the complex of igf1rb/igf1ra + ins -> kras group (kras, rras, rras2, 142947329 [HRAS], 142944981 [KRAS], 142969766 [MRAS]) (indirect effect)
  kras group -> pdpk1b (indirect effect)
  kras group -> raf1a
  pdpk1b -> akt3a group (akt3a, akt3b, akt2, akt1, 142960673 [AKT]) (phosphorylation)
  akt3a group -| the complex of tsc2 + tsc1b (phosphorylation)
  the complex of tsc2 + tsc1b -| rheb/rhebl1
  rheb/rhebl1 -> the complex of deptor/142954710 [DEPTOR] + mtor + mlst8
  the complex of deptor/142954710 [DEPTOR] + mtor + mlst8 -> rps6kb1b/rps6kb1a/142949420 [RPS6KB]
  the complex of deptor/142954710 [DEPTOR] + mtor + mlst8 -| ulk1b/ulk2; atg13 (phosphorylation)
  atg13 -> atg9b/atg9a; atg14; vmp1
  atg13 --- atg101
  vmp1 -> becn1
  becn1 -> pik3c3
  pik3c3 -> 1-Phosphatidyl-D-myo-inositol (phosphorylation)
  atg14 --- becn1
  ulk1b/ulk2 -> atg2a/atg2b; atg13; becn1; smcr8a (phosphorylation)
  ulk1b/ulk2 -> atg14
  ulk1b/ulk2 --- atg101
  atg2a/atg2b --- wipi2 group (wipi2, wdr45, wdr45b, 142951699 [WIPI1_2])
  wipi2 group -> atg16l1
  raf1a -> map2k1/map2k2a/map2k2b (phosphorylation)
  map2k1/map2k2a/map2k2b -> mapk3/mapk1 (phosphorylation)
  mapk3/mapk1 -> the complex of tsc2 + tsc1b (phosphorylation)
  pik3r1 group (pik3r1, pik3r3b, pik3r2, 142939188 [PIK3R1_2_3], 142956022 [PIK3R1_2_3]) -> Phosphatidylinositol-3,4,5-trisphosphate (phosphorylation)
  Phosphatidylinositol-3,4,5-trisphosphate -> pdpk1b
  ptenb/142931693 [PTEN] -| Phosphatidylinositol-3,4,5-trisphosphate (dephosphorylation)
  deptor/142954710 [DEPTOR] -| mtor
  ppp2cab/142939215 [PPP2C]/142963141 [PPP2C] -| ulk1b/ulk2 (dephosphorylation)
  the complex of tbk1 + tank -> smcr8a (phosphorylation)
  the complex of c9orf72 + wdr41 + smcr8a -> 142955914 [RAB8A]
  142955914 [RAB8A] --- GDP
  c9orf72 --- ulk1b/ulk2; atg13
  142955914 [RAB8A] --- GTP
  hif1aa -> ddit4/142944523 [DDIT4] (indirect effect)
  ddit4/142944523 [DDIT4] -> the complex of tsc2 + tsc1b
  prkcda -> mapk8a group (mapk8a, mapk10, mapk8b, mapk9)
  mapk8a group -| the complex of bcl2b + bcl2l1 (phosphorylation)
  the complex of bcl2b + bcl2l1 -| becn1
  the complex of rraga + rragca/rragd/142965205 [RRAGC_D] -> the complex of deptor/142954710 [DEPTOR] + mtor + mlst8
  mlst8 --- mtor
  stk11 -> prkaa1/prkaa2 (phosphorylation)
  prkaa1/prkaa2 -> the complex of tsc2 + tsc1b (phosphorylation)
  camkk2 -> prkaa1/prkaa2 (phosphorylation)
  map3k7 -> prkaa1/prkaa2 (phosphorylation)
  prkacaa group (prkacaa, prkacba, prkacbb, 142948413 [PKA]) -| prkaa1/prkaa2; ulk1b/ulk2; atg13; gabarapl2 group (gabarapl2, gabarapb, 142934166 [GABARAP], 142969358 [GABARAP]) (phosphorylation)
  itpr1b/142970547 [ITPR1] -| becn1
  traf6 -> ulk1b/ulk2 (ubiquitination)
  stx17 -> atg14
  supt20h -> atg9b/atg9a
  sh3glb1a -> atg9b/atg9a
  ern1/ern2 -> mapk8a group (indirect effect)
  eif2ak3 -> eif2s1b (phosphorylation)
  dapk2a group (dapk2a, dapk2b, dapk3, dapk1, 142965024 [DAPK]) -> becn1 (phosphorylation)
  hmgb1b -> becn1
  pik3r4 -> pik3c3
  mtmr3 -| 1-Phosphatidyl-1D-myo-inositol 3-phosphate (dephosphorylation)
  1-Phosphatidyl-1D-myo-inositol 3-phosphate -> wipi2 group
  rubcn -| pik3c3 (indirect effect)
  mtmr14 -| 1-Phosphatidyl-1D-myo-inositol 3-phosphate (dephosphorylation)
  atg7 -> atg12; gabarapl2 group
  atg12 --- atg5
  atg16l1 --- the complex of atg5 + atg12
  rab33ba/142938586 [RAB33B] -> atg16l1
  the complex of atg12 + atg5 + atg16l1 -> atg3
  the complex of atg12 + atg5 + atg16l1 -> gabarapl2 group (indirect effect)
  atg3 -> gabarapl2 group
  prkcq -> gabarapl2 group (indirect effect)
  atg4b -> gabarapl2 group
  Phosphatidylethanolamine --- gabarapl2 group
  gabarapl2 group --- tax1bp1a/tax1bp1b/wdfy3
  tax1bp1a/tax1bp1b/wdfy3 --- uba52 group (uba52, rps27a, ubc, 142959866 [UBB_C])
  stx17 --- snap29
  snap29 --- stx7l
  gabarapl2 group --- epg5; vps11 group (vps11, vps16, vps18, vps33a, vps39, vps41); birc6; 142956462 [GORASP]
  epg5 --- rab7a/142970689 [RAB7A]
  142956462 [GORASP] --- lamp1a
  vps11 group --- rab7a/142970689 [RAB7A]

## Genes
  pik3c3 (142950910): phosphatidylinositol 3-kinase [K00914; EC 2.7.1.137]
  142931693: phosphatidylinositol-3,4,5-trisphosphate 3-phosphatase and dual-specificity protein phosphatase PTEN [K01110; EC 3.1.3.16, 3.1.3.48, 3.1.3.67]
  ptenb (142933982): phosphatidylinositol-3,4,5-trisphosphate 3-phosphatase and dual-specificity protein phosphatase PTEN [K01110; EC 3.1.3.16, 3.1.3.48, 3.1.3.67]
  ctsbb (142941914): cathepsin B [K01363; EC 3.4.22.1]
  ctsba (142970152): cathepsin B [K01363; EC 3.4.22.1]
  ctsla (142964195): cathepsin L [K01365; EC 3.4.22.15]
  ctsl.1 (142968066): cathepsin L [K01365; EC 3.4.22.15]
  bcl2b (142956265): apoptosis regulator Bcl-2 [K02161]
  pik3r1 (142937435): phosphoinositide-3-kinase regulatory subunit alpha/beta/delta [K02649]
  142939188: phosphoinositide-3-kinase regulatory subunit alpha/beta/delta [K02649]
  pik3r3b (142939308): phosphoinositide-3-kinase regulatory subunit alpha/beta/delta [K02649]
  142956022: phosphoinositide-3-kinase regulatory subunit alpha/beta/delta [K02649]
  pik3r2 (142956083): phosphoinositide-3-kinase regulatory subunit alpha/beta/delta [K02649]
  142947329: GTPase HRas [K02833]
  uba52 (142946745): ubiquitin-large subunit ribosomal protein L40e [K02927]
  rps27a (142934566): ubiquitin-small subunit ribosomal protein S27Ae [K02977]
  traf6 (142934290): TNF receptor-associated factor 6 [K03175; EC 2.3.2.27]
  eif2s1b (142941808): translation initiation factor 2 subunit 1 [K03237]
  prkacaa (142944750): protein kinase A [K04345; EC 2.7.11.11]
  prkacba (142946628): protein kinase A [K04345; EC 2.7.11.11]
  142948413: protein kinase A [K04345; EC 2.7.11.11]
  prkacbb (142956234): protein kinase A [K04345; EC 2.7.11.11]
  raf1a (142958572): RAF proto-oncogene serine/threonine-protein kinase [K04366; EC 2.7.11.1]
  map2k1 (142948035): mitogen-activated protein kinase kinase 1 [K04368; EC 2.7.12.2]
  map2k2a (142946423): mitogen-activated protein kinase kinase 2 [K04369; EC 2.7.12.2]
  map2k2b (142956526): mitogen-activated protein kinase kinase 2 [K04369; EC 2.7.12.2]
  mapk3 (142944995): mitogen-activated protein kinase 1/3 [K04371; EC 2.7.11.24]
  mapk1 (142964328): mitogen-activated protein kinase 1/3 [K04371; EC 2.7.11.24]
  142939215: serine/threonine-protein phosphatase 2A catalytic subunit [K04382; EC 3.1.3.16]
  ppp2cab (142960562): serine/threonine-protein phosphatase 2A catalytic subunit [K04382; EC 3.1.3.16]
  142963141: serine/threonine-protein phosphatase 2A catalytic subunit [K04382; EC 3.1.3.16]
  map3k7 (142941678): mitogen-activated protein kinase kinase kinase 7 [K04427; EC 2.7.11.25]
  mapk8a (142932716): mitogen-activated protein kinase 8/9/10 (c-Jun N-terminal kinase) [K04440; EC 2.7.11.24]
  mapk10 (142946468): mitogen-activated protein kinase 8/9/10 (c-Jun N-terminal kinase) [K04440; EC 2.7.11.24]
  mapk8b (142951546): mitogen-activated protein kinase 8/9/10 (c-Jun N-terminal kinase) [K04440; EC 2.7.11.24]
  mapk9 (142962709): mitogen-activated protein kinase 8/9/10 (c-Jun N-terminal kinase) [K04440; EC 2.7.11.24]
  akt3a (142931679): RAC serine/threonine-protein kinase [K04456; EC 2.7.11.1]
  akt3b (142949914): RAC serine/threonine-protein kinase [K04456; EC 2.7.11.1]
  akt2 (142958896): RAC serine/threonine-protein kinase [K04456; EC 2.7.11.1]
  142960673: RAC serine/threonine-protein kinase [K04456; EC 2.7.11.1]
  akt1 (142967983): RAC serine/threonine-protein kinase [K04456; EC 2.7.11.1]
  ins (142941054): insulin [K04526]
  bcl2l1 (142954498): Bcl-2-like 1 (apoptosis regulator Bcl-X) [K04570]
  142949420: ribosomal protein S6 kinase beta [K04688; EC 2.7.11.1]
  rps6kb1b (142958967): ribosomal protein S6 kinase beta [K04688; EC 2.7.11.1]
  rps6kb1a (142960486): ribosomal protein S6 kinase beta [K04688; EC 2.7.11.1]
  itpr1b (142954965): inositol 1,4,5-triphosphate receptor type 1 [K04958]
  142970547: inositol 1,4,5-triphosphate receptor type 1 [K04958]
  igf1rb (142933649): insulin-like growth factor 1 receptor [K05087; EC 2.7.10.1]
  igf1ra (142947444): insulin-like growth factor 1 receptor [K05087; EC 2.7.10.1]
  tbk1 (142970827): TANK-binding kinase 1 [K05410; EC 2.7.11.10]
  prkcda (142970480): novel protein kinase C delta type [K06068; EC 2.7.11.13]
  pdpk1b (142951740): 3-phosphoinositide dependent protein kinase-1 [K06276; EC 2.7.11.1]
  lamp1a (142933521): lysosomal-associated membrane protein 1/2 [K06528]
  prkaa1 (142944727): 5'-AMP-activated protein kinase, catalytic alpha subunit [K07198; EC 2.7.11.31]
  prkaa2 (142946302): 5'-AMP-activated protein kinase, catalytic alpha subunit [K07198; EC 2.7.11.31]
  mtor (142950938): serine/threonine-protein kinase mTOR [K07203; EC 2.7.11.1]
  tsc1b (142935380): tuberous sclerosis 1 [K07206]
  tsc2 (142948452): tuberous sclerosis 2 [K07207]
  rheb (142956798): Ras homolog enriched in brain [K07208]
  rhebl1 (142970397): Ras homolog enriched in brain [K07208]
  stk11 (142956108): serine/threonine-protein kinase 11 [K07298; EC 2.7.11.1]
  camkk2 (142935378): calcium/calmodulin-dependent protein kinase kinase 2 [K07359; EC 2.7.11.17]
  142944981: GTPase KRas [K07827]
  kras (142947358): GTPase KRas [K07827]
  rras (142939036): Ras-related protein R-Ras2 [K07830]
  rras2 (142970070): Ras-related protein R-Ras2 [K07830]
  142969766: Ras-related protein M-Ras [K07831]
  rab7a (142954585): Ras-related protein Rab-7A [K07897; EC 3.6.5.2]
  142970689: Ras-related protein Rab-7A [K07897; EC 3.6.5.2]
  142955914: ras-related protein Rab-8A-like [K07901]
  142938586: Ras-related protein Rab-33B [K07920]
  rab33ba (142950195): Ras-related protein Rab-33B [K07920]
  mlst8 (142951661): target of rapamycin complex subunit LST8 [K08266]
  hif1aa (142967965): hypoxia-inducible factor 1 alpha [K08268]
  ulk2 (142931487): serine/threonine-protein kinase ULK2 [K08269; EC 2.7.11.1]
  142944523: DNA-damage-inducible transcript 4 [K08270]
  ddit4 (142951958): DNA-damage-inducible transcript 4 [K08270]
  atg13 (142952613): autophagy-related protein 13 [K08331]
  pik3r4 (142934036): phosphoinositide-3-kinase, regulatory subunit 4 [K08333; EC 2.7.11.1]
  becn1 (142951895): beclin [K08334]
  atg12 (142969449): ubiquitin-like protein ATG12 [K08336]
  atg7 (142970698): ubiquitin-like modifier-activating enzyme ATG7 [K08337]
  atg5 (142937944): autophagy-related protein 5 [K08339]
  gabarapl2 (142931596): GABA(A) receptor-associated protein [K08341]
  142934166: GABA(A) receptor-associated protein [K08341]
  142969358: GABA(A) receptor-associated protein [K08341]
  gabarapb (142971705): GABA(A) receptor-associated protein [K08341]
  atg4b (142935167): cysteine protease ATG4 [K08342; EC 3.4.22.-]
  atg3 (142952513): ubiquitin-like-conjugating enzyme ATG3 [K08343]
  stx7l (142942178): syntaxin 7 [K08488]
  stx17 (142969201): syntaxin 17 [K08491]
  snap29 (142957183): synaptosomal-associated protein 29 [K08509]
  142959866: ubiquitin B/C [K08770]
  ubc (142965357): ubiquitin B/C [K08770]
  dapk2a (142934242): death-associated protein kinase [K08803; EC 2.7.11.1]
  dapk2b (142947503): death-associated protein kinase [K08803; EC 2.7.11.1]
  dapk3 (142956725): death-associated protein kinase [K08803; EC 2.7.11.1]
  dapk1 (142964185): death-associated protein kinase [K08803; EC 2.7.11.1]
  142965024: death-associated protein kinase [K08803; EC 2.7.11.1]
  ern1 (142944862): serine/threonine-protein kinase/endoribonuclease IRE1 [K08852; EC 2.7.11.1, 3.1.26.-]
  ern2 (142949718): serine/threonine-protein kinase/endoribonuclease IRE1 [K08852; EC 2.7.11.1, 3.1.26.-]
  eif2ak3 (142967804): eukaryotic translation initiation factor 2-alpha kinase 3 [K08860; EC 2.7.11.1]
  birc6 (142932721): baculoviral IAP repeat-containing protein 6 (apollon) [K10586; EC 2.3.2.23]
  hmgb1b (142959121): high mobility group protein B1 [K10802]
  sh3glb1a (142946805): endophilin-B1 [K11248]
  tank (142968257): TRAF family member-associated NF-kappa-B activator [K12650]
  rraga (142960709): Ras-related GTP-binding protein A/B [K16185]
  142965205: Ras-related GTP-binding protein C/D [K16186]
  rragca (142965693): Ras-related GTP-binding protein C/D [K16186]
  rragd (142966316): Ras-related GTP-binding protein C/D [K16186]
  atg14 (142943598): beclin 1-associated autophagy-related key regulator [K17889]
  atg16l1 (142932556): autophagy-related protein 16-1 [K17890]
  atg2a (142963269): autophagy-related protein 2 [K17906]
  atg2b (142967957): autophagy-related protein 2 [K17906]
  atg9b (142956845): autophagy-related protein 9 [K17907]
  atg9a (142968027): autophagy-related protein 9 [K17907]
  wipi2 (142942969): autophagy-related protein 18 [K17908]
  142951699: autophagy-related protein 18 [K17908]
  prkcq (142970875): novel protein kinase C theta type [K18052; EC 2.7.11.13]
  mtmr3 (142964206): myotubularin-related protein 3/4 [K18082; EC 3.1.3.48, 3.1.3.64, 3.1.3.95]
  mtmr14 (142955512): myotubularin-related protein 14 [K18086; EC 3.1.3.64, 3.1.3.95]
  rubcn (142946662): run domain Beclin-1 interacting and cysteine-rich containing protein [K19330]
  atg101 (142960749): autophagy-related protein 101 [K19730]
  vps11 (142960398): vacuolar protein sorting-associated protein 11 [K20179]
  vps16 (142952900): vacuolar protein sorting-associated protein 16 [K20180]
  vps18 (142941948): vacuolar protein sorting-associated protein 18 [K20181]
  vps33a (142964374): vacuolar protein sorting-associated protein 33A [K20182]
  vps39 (142968087): Vam6/Vps39-like protein vacuolar protein sorting-associated protein 39 [K20183]
  vps41 (142937700): vacuolar protein sorting-associated protein 41 [K20184]
  142954710: DEP domain-containing mTOR-interacting protein [K20402]
  deptor (142969166): DEP domain-containing mTOR-interacting protein [K20402]
  supt20h (142960041): transcription factor SPT20 homolog [K21245]
  vmp1 (142958921): vacuole membrane protein 1 [K21248]
  tax1bp1a (142931451): Tax1-binding protein 1 [K21347]
  tax1bp1b (142969140): Tax1-binding protein 1 [K21347]
  ulk1b (142935566): serine/threonine-protein kinase ULK1 [K21357; EC 2.7.11.1]
  wdfy3 (142964551): WD repeat and FYVE domain-containing protein 3 [K22262]
  wdr45 (142933930): WD repeat-containing protein 45 [K22991]
  wdr45b (142951512): WD repeat-containing protein 45 [K22991]
  c9orf72 (142968032): guanine nucleotide exchange protein C9orf72 [K23609]
  wdr41 (142934820): WD repeat-containing protein 41 [K23610]
  smcr8a (142942785): guanine nucleotide exchange protein SMCR8 [K23611]
  epg5 (142957733): ectopic P granules protein 5 [K23883]
  142956462: Golgi reassembly-stacking protein [K26797]
